Cholesterol metabolism in Amazona guildingii

Class: Steroid metabolism. Proteins placed by automatic annotation (unreviewed entries).

Member: galactosylceramidase (EC 3.2.1.46); glucosylceramidase (EC 3.2.1.45). Genes: Gba_0 (AMAGUI_R01733, A0A7L0MAG4)
  cholesteryl 3-beta-D-glucoside + H2O = cholesterol + D-glucose [RHEA:11956]
  a beta-D-galactosyl-(1<->1')-N-acylsphing-4-enine + H2O = D-galactose + an N-acylsphing-4-enine [RHEA:14297]
  a beta-D-galactosyl-(1<->1')-N-acylsphing-4-enine + cholesterol = cholesteryl 3-beta-D-galactoside + an N-acylsphing-4-enine [RHEA:70235]
  1-(beta-D-galactosyl)-N-dodecanoylsphing-4-enine + cholesterol = cholesteryl 3-beta-D-galactoside + N-dodecanoylsphing-4-enine [RHEA:70255]
  a beta-D-glucosyl-(1<->1')-N-acylsphing-4-enine + cholesterol = cholesteryl 3-beta-D-glucoside + an N-acylsphing-4-enine [RHEA:58264]
  a beta-D-glucosyl-(1<->1')-N-acylsphing-4-enine + H2O = an N-acylsphing-4-enine + D-glucose [RHEA:13269]
  beta-D-glucosyl-N-(9Z-octadecenoyl)-sphing-4E-enine + cholesterol = N-(9Z-octadecenoyl)-sphing-4-enine + cholesteryl 3-beta-D-glucoside [RHEA:58324]
  a beta-D-xylosyl-(1<->1')-N-acylsphing-4-enine + cholesterol = cholesteryl 3-beta-D-xyloside + an N-acylsphing-4-enine [RHEA:70239]
  beta-D-glucosyl-N-octanoylsphing-4E-enine + cholesterol = N-octanoylsphing-4-enine + cholesteryl 3-beta-D-glucoside [RHEA:70303]
  beta-D-glucosyl-(1<->1')-N-(15Z-tetracosenoyl)-sphing-4-enine + cholesterol = N-(15Z-tetracosenoyl)-sphing-4-enine + cholesteryl 3-beta-D-glucoside [RHEA:70315]
  beta-D-glucosyl-(1<->1)-N-octadecanoylsphing-4-enine + cholesterol = cholesteryl 3-beta-D-glucoside + N-octadecanoylsphing-4-enine [RHEA:70311]
  beta-D-glucosyl-N-dodecanoylsphing-4-enine + cholesterol = N-dodecanoylsphing-4-enine + cholesteryl 3-beta-D-glucoside [RHEA:70307]
  beta-D-xylosyl-(1<->1')-N-(9Z-octadecenoyl)-sphing-4-enine + cholesterol = cholesteryl 3-beta-D-xyloside + N-(9Z-octadecenoyl)-sphing-4-enine [RHEA:70251]
Member: glucosylceramidase (EC 3.2.1.45); galactosylceramidase (EC 3.2.1.46). Genes: Gba_1 (AMAGUI_R01736, A0A7L0MAF6)
  a beta-D-glucosyl-(1<->1')-N-acylsphing-4-enine + H2O = an N-acylsphing-4-enine + D-glucose [RHEA:13269]
  a beta-D-glucosyl-(1<->1')-N-acylsphing-4-enine + cholesterol = cholesteryl 3-beta-D-glucoside + an N-acylsphing-4-enine [RHEA:58264]
  1-(beta-D-galactosyl)-N-dodecanoylsphing-4-enine + cholesterol = cholesteryl 3-beta-D-galactoside + N-dodecanoylsphing-4-enine [RHEA:70255]
  beta-D-glucosyl-N-(9Z-octadecenoyl)-sphing-4E-enine + cholesterol = N-(9Z-octadecenoyl)-sphing-4-enine + cholesteryl 3-beta-D-glucoside [RHEA:58324]
  a beta-D-galactosyl-(1<->1')-N-acylsphing-4-enine + cholesterol = cholesteryl 3-beta-D-galactoside + an N-acylsphing-4-enine [RHEA:70235]
  a beta-D-galactosyl-(1<->1')-N-acylsphing-4-enine + H2O = D-galactose + an N-acylsphing-4-enine [RHEA:14297]
  cholesteryl 3-beta-D-glucoside + H2O = cholesterol + D-glucose [RHEA:11956]
  beta-D-glucosyl-N-octanoylsphing-4E-enine + cholesterol = N-octanoylsphing-4-enine + cholesteryl 3-beta-D-glucoside [RHEA:70303]
  beta-D-glucosyl-(1<->1')-N-(15Z-tetracosenoyl)-sphing-4-enine + cholesterol = N-(15Z-tetracosenoyl)-sphing-4-enine + cholesteryl 3-beta-D-glucoside [RHEA:70315]
  beta-D-glucosyl-N-dodecanoylsphing-4-enine + cholesterol = N-dodecanoylsphing-4-enine + cholesteryl 3-beta-D-glucoside [RHEA:70307]
  a beta-D-xylosyl-(1<->1')-N-acylsphing-4-enine + cholesterol = cholesteryl 3-beta-D-xyloside + an N-acylsphing-4-enine [RHEA:70239]
  beta-D-xylosyl-(1<->1')-N-(9Z-octadecenoyl)-sphing-4-enine + cholesterol = cholesteryl 3-beta-D-xyloside + N-(9Z-octadecenoyl)-sphing-4-enine [RHEA:70251]
  beta-D-glucosyl-(1<->1)-N-octadecanoylsphing-4-enine + cholesterol = cholesteryl 3-beta-D-glucoside + N-octadecanoylsphing-4-enine [RHEA:70311]
Member: adrenodoxin-NADP(+) reductase (EC 1.18.1.6). Genes: Fdxr (AMAGUI_R01715, A0A7L0ME68)
  2 reduced [adrenodoxin] + NADP(+) + H(+) = 2 oxidized [adrenodoxin] + NADPH [RHEA:42312]
Member: galactosylceramidase (EC 3.2.1.46); glucosylceramidase (EC 3.2.1.45). Genes: Gba_2 (AMAGUI_R01737, A0A7L0MAG9)
  1-(beta-D-galactosyl)-N-dodecanoylsphing-4-enine + cholesterol = cholesteryl 3-beta-D-galactoside + N-dodecanoylsphing-4-enine [RHEA:70255]
  beta-D-glucosyl-N-(9Z-octadecenoyl)-sphing-4E-enine + cholesterol = N-(9Z-octadecenoyl)-sphing-4-enine + cholesteryl 3-beta-D-glucoside [RHEA:58324]
  a beta-D-galactosyl-(1<->1')-N-acylsphing-4-enine + cholesterol = cholesteryl 3-beta-D-galactoside + an N-acylsphing-4-enine [RHEA:70235]
  a beta-D-galactosyl-(1<->1')-N-acylsphing-4-enine + H2O = D-galactose + an N-acylsphing-4-enine [RHEA:14297]
  cholesteryl 3-beta-D-glucoside + H2O = cholesterol + D-glucose [RHEA:11956]
  a beta-D-glucosyl-(1<->1')-N-acylsphing-4-enine + H2O = an N-acylsphing-4-enine + D-glucose [RHEA:13269]
  a beta-D-glucosyl-(1<->1')-N-acylsphing-4-enine + cholesterol = cholesteryl 3-beta-D-glucoside + an N-acylsphing-4-enine [RHEA:58264]
  beta-D-glucosyl-N-octanoylsphing-4E-enine + cholesterol = N-octanoylsphing-4-enine + cholesteryl 3-beta-D-glucoside [RHEA:70303]
  beta-D-glucosyl-(1<->1')-N-(15Z-tetracosenoyl)-sphing-4-enine + cholesterol = N-(15Z-tetracosenoyl)-sphing-4-enine + cholesteryl 3-beta-D-glucoside [RHEA:70315]
  a beta-D-xylosyl-(1<->1')-N-acylsphing-4-enine + cholesterol = cholesteryl 3-beta-D-xyloside + an N-acylsphing-4-enine [RHEA:70239]
  beta-D-xylosyl-(1<->1')-N-(9Z-octadecenoyl)-sphing-4-enine + cholesterol = cholesteryl 3-beta-D-xyloside + N-(9Z-octadecenoyl)-sphing-4-enine [RHEA:70251]
  beta-D-glucosyl-(1<->1)-N-octadecanoylsphing-4-enine + cholesterol = cholesteryl 3-beta-D-glucoside + N-octadecanoylsphing-4-enine [RHEA:70311]
  beta-D-glucosyl-N-dodecanoylsphing-4-enine + cholesterol = N-dodecanoylsphing-4-enine + cholesteryl 3-beta-D-glucoside [RHEA:70307]
Member: glucosylceramidase (EC 3.2.1.45); galactosylceramidase (EC 3.2.1.46). Genes: Gba_3 (AMAGUI_R01738, A0A7L0MAW6)
  1-(beta-D-galactosyl)-N-dodecanoylsphing-4-enine + cholesterol = cholesteryl 3-beta-D-galactoside + N-dodecanoylsphing-4-enine [RHEA:70255]
  a beta-D-galactosyl-(1<->1')-N-acylsphing-4-enine + cholesterol = cholesteryl 3-beta-D-galactoside + an N-acylsphing-4-enine [RHEA:70235]
  a beta-D-glucosyl-(1<->1')-N-acylsphing-4-enine + H2O = an N-acylsphing-4-enine + D-glucose [RHEA:13269]
  beta-D-glucosyl-N-(9Z-octadecenoyl)-sphing-4E-enine + cholesterol = N-(9Z-octadecenoyl)-sphing-4-enine + cholesteryl 3-beta-D-glucoside [RHEA:58324]
  a beta-D-glucosyl-(1<->1')-N-acylsphing-4-enine + cholesterol = cholesteryl 3-beta-D-glucoside + an N-acylsphing-4-enine [RHEA:58264]
  a beta-D-galactosyl-(1<->1')-N-acylsphing-4-enine + H2O = D-galactose + an N-acylsphing-4-enine [RHEA:14297]
  cholesteryl 3-beta-D-glucoside + H2O = cholesterol + D-glucose [RHEA:11956]
  beta-D-xylosyl-(1<->1')-N-(9Z-octadecenoyl)-sphing-4-enine + cholesterol = cholesteryl 3-beta-D-xyloside + N-(9Z-octadecenoyl)-sphing-4-enine [RHEA:70251]
  beta-D-glucosyl-(1<->1)-N-octadecanoylsphing-4-enine + cholesterol = cholesteryl 3-beta-D-glucoside + N-octadecanoylsphing-4-enine [RHEA:70311]
  a beta-D-xylosyl-(1<->1')-N-acylsphing-4-enine + cholesterol = cholesteryl 3-beta-D-xyloside + an N-acylsphing-4-enine [RHEA:70239]
  beta-D-glucosyl-N-octanoylsphing-4E-enine + cholesterol = N-octanoylsphing-4-enine + cholesteryl 3-beta-D-glucoside [RHEA:70303]
  beta-D-glucosyl-(1<->1')-N-(15Z-tetracosenoyl)-sphing-4-enine + cholesterol = N-(15Z-tetracosenoyl)-sphing-4-enine + cholesteryl 3-beta-D-glucoside [RHEA:70315]
  beta-D-glucosyl-N-dodecanoylsphing-4-enine + cholesterol = N-dodecanoylsphing-4-enine + cholesteryl 3-beta-D-glucoside [RHEA:70307]
Other members. Genes: Star_0 (AMAGUI_R04721, A0A7L0MBU1), Star_1 (AMAGUI_R10702, A0A7L0MH61)
